# Protein homeostasis > ubiquitin-proteasome system > ubiquitin-fold protein deconjugation > ubiquitin deconjugation > UBP deubiquitinase activities

Organism: Digitaria exilis
Source: MapMan bin assignment (PLAZA 5.0)

Protein homeostasis > ubiquitin-proteasome system > ubiquitin-fold protein deconjugation > ubiquitin deconjugation > UBP deubiquitinase activities > deubiquitinase (UBP1-2) (6):
Dexi6B01G0018170, Dexi2A01G0022450, Dexi6A01G0001440, DexiUA01G0017350, Dexi6A01G0019140, Dexi2B01G0020960

Protein homeostasis > ubiquitin-proteasome system > ubiquitin-fold protein deconjugation > ubiquitin deconjugation > UBP deubiquitinase activities > deubiquitinase (UBP26) (2):
Dexi3A01G0030110, Dexi3B01G0031300

Protein homeostasis > ubiquitin-proteasome system > ubiquitin-fold protein deconjugation > ubiquitin deconjugation > UBP deubiquitinase activities > deubiquitinase (UBP27) (2):
Dexi7A01G0006460, Dexi7B01G0007380

Protein homeostasis > ubiquitin-proteasome system > ubiquitin-fold protein deconjugation > ubiquitin deconjugation > UBP deubiquitinase activities > deubiquitinase (UBP3-4) (6):
- Dexi1A01G0018000
- Dexi1B01G0016820
- Dexi7A01G0008340
- Dexi7B01G0009180
- Dexi9A01G0044650
- Dexi9B01G0043920

Protein homeostasis > ubiquitin-proteasome system > ubiquitin-fold protein deconjugation > ubiquitin deconjugation > UBP deubiquitinase activities > deubiquitinase (UBP5/8-11) (8):
- Dexi9B01G0025110
- Dexi8A01G0009890
- Dexi9A01G0026240
- Dexi3B01G0037730
- Dexi2A01G0003410
- Dexi3A01G0035830
- Dexi2B01G0003250
- Dexi8B01G0008830

Protein homeostasis > ubiquitin-proteasome system > ubiquitin-fold protein deconjugation > ubiquitin deconjugation > UBP deubiquitinase activities > deubiquitinase (UBP6-7) (2):
- Dexi5A01G0017360
- Dexi5B01G0017670

Protein homeostasis > ubiquitin-proteasome system > ubiquitin-fold protein deconjugation > ubiquitin deconjugation > UBP deubiquitinase activities > deubiquitinase (UBP12-13) (8):
Dexi2A01G0003640, Dexi2B01G0003500, Dexi3A01G0030150, Dexi3B01G0031350, Dexi5A01G0028380, Dexi5B01G0028640, Dexi8A01G0013070, Dexi8B01G0011790

Protein homeostasis > ubiquitin-proteasome system > ubiquitin-fold protein deconjugation > ubiquitin deconjugation > UBP deubiquitinase activities > deubiquitinase (UBP15-21) (2):
Dexi2A01G0020050, Dexi4A01G0019470

Protein homeostasis > ubiquitin-proteasome system > ubiquitin-fold protein deconjugation > ubiquitin deconjugation > UBP deubiquitinase activities > deubiquitinase (UBP23) (2):
Dexi4A01G0006200, Dexi1A01G0030080

Protein homeostasis > ubiquitin-proteasome system > ubiquitin-fold protein deconjugation > ubiquitin deconjugation > UBP deubiquitinase activities > deubiquitinase (UBP24) (1):
- Dexi2A01G0035910

Identifier: 19.2.3.1.1
Parent bin: Protein homeostasis > ubiquitin-proteasome system > ubiquitin-fold protein deconjugation > ubiquitin deconjugation
Child terms with annotated genes: Protein homeostasis > ubiquitin-proteasome system > ubiquitin-fold protein deconjugation > ubiquitin deconjugation > UBP deubiquitinase activities > deubiquitinase (UBP1-2) (6); Protein homeostasis > ubiquitin-proteasome system > ubiquitin-fold protein deconjugation > ubiquitin deconjugation > UBP deubiquitinase activities > deubiquitinase (UBP26) (2); Protein homeostasis > ubiquitin-proteasome system > ubiquitin-fold protein deconjugation > ubiquitin deconjugation > UBP deubiquitinase activities > deubiquitinase (UBP27) (2); Protein homeostasis > ubiquitin-proteasome system > ubiquitin-fold protein deconjugation > ubiquitin deconjugation > UBP deubiquitinase activities > deubiquitinase (UBP3-4) (6); Protein homeostasis > ubiquitin-proteasome system > ubiquitin-fold protein deconjugation > ubiquitin deconjugation > UBP deubiquitinase activities > deubiquitinase (UBP5/8-11) (8); Protein homeostasis > ubiquitin-proteasome system > ubiquitin-fold protein deconjugation > ubiquitin deconjugation > UBP deubiquitinase activities > deubiquitinase (UBP6-7) (2); Protein homeostasis > ubiquitin-proteasome system > ubiquitin-fold protein deconjugation > ubiquitin deconjugation > UBP deubiquitinase activities > deubiquitinase (UBP12-13) (8); Protein homeostasis > ubiquitin-proteasome system > ubiquitin-fold protein deconjugation > ubiquitin deconjugation > UBP deubiquitinase activities > deubiquitinase (UBP15-21) (2); Protein homeostasis > ubiquitin-proteasome system > ubiquitin-fold protein deconjugation > ubiquitin deconjugation > UBP deubiquitinase activities > deubiquitinase (UBP23) (2); Protein homeostasis > ubiquitin-proteasome system > ubiquitin-fold protein deconjugation > ubiquitin deconjugation > UBP deubiquitinase activities > deubiquitinase (UBP24) (1)
